Glyoxylate and dicarboxylate metabolism in Bacillus salsus IBRC M10078
Subsystem of EMBL GEMs Bacillus salsus IBRC M10078, a genome-scale metabolic model of Bacillus salsus IBRC M10078. It holds 4 reactions and 4 genes.
The model file names no subsystems; reactions are grouped by the subsystem or pathway that their identifiers have in BiGG, VMH, KEGG or MetaCyc, so a group may be only a fragment of its pathway.

1. Glyoxylate oxidase (GLXO1)
   Glyoxylate + H2O + NAD+ → 2 H+ + NADH + Oxalate  (cytosol)
   Genes: WP_090850920.1

2. Glyoxylate dehydrogenase (GLXO3r), EC 1.2.3.5
   Glyoxylate + H2O + O2 → H+ + Hydrogen peroxide + Oxalate  (cytosol)
   Genes: WP_090849381.1

3. Glycine oxidase (GLYO1), EC 1.4.3.19, 1.4.3.3
   Glycine + H2O + O2 → Glyoxylate + Hydrogen peroxide + Ammonium  (cytosol)
   Genes: WP_090854691.1

4. Serine-glyoxilate aminotransferase (SPT_syn), EC 2.6.1.45
   Glyoxylate + L-Serine ⇌ Glycine + Hydroxypyruvate  (cytosol)
   Genes: WP_090849841.1